Phytohormone action > ethylene > biosynthesis
Lupinus albus, MapMan bin assignment (PLAZA 5.0)

Identifier: 11.5.1
Parent bin: Phytohormone action > ethylene
Child terms with annotated genes: Phytohormone action > ethylene > biosynthesis > 1-aminocyclopropane-1-carboxylate (ACC) synthase (8); Phytohormone action > ethylene > biosynthesis > 1-aminocyclopropane-1-carboxylate (ACC) oxidase (7); Phytohormone action > ethylene > biosynthesis > regulatory substrate adaptor of CUL3-BTB E3 ubiquitin ligase (ETO) (6)

Phytohormone action > ethylene > biosynthesis > 1-aminocyclopropane-1-carboxylate (ACC) synthase (8):
- Lalb_Chr10g0096681
- Lalb_Chr09g0323761
- Lalb_Chr14g0375291
- Lalb_Chr05g0224501
- Lalb_Chr16g0390271
- Lalb_Chr09g0331811
- Lalb_Chr05g0223561
- Lalb_Chr24g0393891

Phytohormone action > ethylene > biosynthesis > 1-aminocyclopropane-1-carboxylate (ACC) oxidase (7):
- Lalb_Chr16g0390921
- Lalb_Chr10g0105591
- Lalb_Chr18g0056831
- Lalb_Chr17g0347281
- Lalb_Chr08g0241131
- Lalb_Chr20g0119141
- Lalb_Chr15g0087841

Phytohormone action > ethylene > biosynthesis > regulatory substrate adaptor of CUL3-BTB E3 ubiquitin ligase (ETO) (6):
- Lalb_Chr01g0020021
- Lalb_Chr01g0023251
- Lalb_Chr07g0191221
- Lalb_Chr10g0103511
- Lalb_Chr13g0291411
- Lalb_Chr17g0345261
